Carbohydrate-active enzymes of one genome, by CAZy family (locus or protein name [GenBank protein]).
Glycoside Hydrolases (GH) in 6 proteins; GlycosylTransferases (GT) in 12 proteins; Carbohydrate Esterases (CE) in 1 proteins; Carbohydrate-Binding Modules (CBM) in 4 proteins

GH3 (1): SQ02_07655 [AXT98682.1]
GH23 (2): SQ02_05805 [AXT98354.1]; SQ02_02365 [AXT97750.1]
GH23+CBM50+CBM50+CBM50+CBM50+CBM50+CBM50 (1): SQ02_04335 [AXT98099.1]
GH103 (2): SQ02_07980 [AXT98738.1]; SQ02_04670 [AXT98157.1]
GT2+GT2 (1): SQ02_03945 [AXT98026.1]
GT4 (2): SQ02_03935 [AXT98024.1]; SQ02_04040 [AXT98045.1]
GT19 (1): SQ02_03620 [AXT97970.1]
GT25 (1): SQ02_03940 [AXT98025.1]
GT28 (1): SQ02_07580 (MurG) [AXT98668.1]
GT30 (1): SQ02_02680 [AXT97801.1]
GT32 (1): SQ02_03930 [AXT98023.1]
GT51 (3): SQ02_06790 [AXT98535.1]; SQ02_03645 [AXT97974.1]; SQ02_06045 [AXT98397.1]
GT119 (1): SQ02_02015 [AXT97690.1]
CE11 (1): SQ02_06830 [AXT98543.1]
CBM50 (3): SQ02_03840 [AXT98008.1]; SQ02_01965 [AXT97681.1]; SQ02_02485 [AXT97771.1]

This is Moraxella catarrhalis MC8.